XMP biosynthesis via de novo pathway in Nocardioides exalbidus

Class: Purine metabolism. Proteins placed by automatic annotation (unreviewed entries).

Sub-pathway: XMP from IMP
Step 1 of 1: IMP dehydrogenase (EC 1.1.1.205). Genes: guaB (SAMN04489844_2442, A0A1H4T5M3)
  IMP + NAD(+) + H2O = XMP + NADH + H(+) [RHEA:11708]
